Protein lipoylation via endogenous pathway in Luteitalea pratensis

Class: Protein modification. Proteins placed by automatic annotation (unreviewed entries).

Sub-pathway: protein N(6)-(lipoyl)lysine from octanoyl-[acyl-carrier-protein]
Step 1 of 2: lipoyl(octanoyl) transferase (EC 2.3.1.181). Genes: lipB (LuPra_06035, A0A143PX55)
  octanoyl-[ACP] + L-lysyl-[protein] = N(6)-octanoyl-L-lysyl-[protein] + holo-[ACP] + H(+) [RHEA:17665]
Step 2 of 2: lipoyl synthase (EC 2.8.1.8). Genes: lipA (LuPra_04682, A0A143PS63)
  [[Fe-S] cluster scaffold protein carrying a second [4Fe-4S](2+) cluster] + N(6)-octanoyl-L-lysyl-[protein] + 2 oxidized [2Fe-2S]-[ferredoxin] + 2 S-adenosyl-L-methionine + 4 H(+) = [[Fe-S] cluster scaffold protein] + N(6)-[(R)-dihydrolipoyl]-L-lysyl-[protein] + 4 Fe(3+) + 2 hydrogen sulfide + 2 5'-deoxyadenosine + 2 L-methionine + 2 reduced [2Fe-2S]-[ferredoxin] [RHEA:16585]
